Organism: Petunia axillaris
Source: MapMan bin assignment (PLAZA 5.0)

Genes assigned to this bin (1):
- Peaxi162Scf00016g00941

MapMan bin: Nucleotide metabolism > pyrimidines > catabolism > pseudouridine catabolic pathway > pseudouridine kinase (PUKI)
Identifier: 6.2.4.7.1
Parent bin: Nucleotide metabolism > pyrimidines > catabolism > pseudouridine catabolic pathway
